External stimuli response > pathogen > defense mechanisms > systemic acquired resistance (SAR) > NPR1-interactive transcription factor (TGA)
Solanum lycopersicum, MapMan bin assignment (PLAZA 5.0)

Identifier: 26.9.3.1.2
Parent bin: External stimuli response > pathogen > defense mechanisms > systemic acquired resistance (SAR)

Genes assigned to this bin (4):
LOC101247526, LOC543600, TGA2, TGA5
